Acetyl-CoA biosynthesis in Succinatimonas hippei YIT 12066

Class: Metabolic intermediate biosynthesis. Proteins placed by automatic annotation (unreviewed entries).

Sub-pathway: acetyl-CoA from acetate
Step 1 of 2: acetate kinase (EC 2.7.2.1). Genes: ackA (HMPREF9444_00474, E8LIG2)
  acetate + ATP = acetyl phosphate + ADP [RHEA:11352]
